Cell cycle organisation > cytokinesis > preprophase microtubule organization > microtubule-based motor protein (Kinesin-14)
Cucumis sativus L., MapMan bin assignment (PLAZA 5.0)

Identifier: 13.4.1.6
Parent bin: Cell cycle organisation > cytokinesis > preprophase microtubule organization

Genes assigned to this bin (2):
- CsaV3_3G022850
- CsaV3_1G011320
